# Cell cycle organisation > mitosis and meiosis > sister chromatid separation > cohesin loading > adherin-recruiting kinase (CDC7)

Organism: Arabidopsis thaliana
Source: MapMan bin assignment (PLAZA 5.0)

Genes assigned to this bin (1):
- AT4G16970 (Protein kinase superfamily protein)

Identifier: 13.3.4.2.2
Parent bin: Cell cycle organisation > mitosis and meiosis > sister chromatid separation > cohesin loading
